GABAergic synapse - Balaenoptera musculus (blue whale)
KEGG pathway bmus04727
Organism: Balaenoptera musculus (blue whale) (Eukaryotes > Animals > Mammals > Artiodactyla)
Derived from the reference map by orthology, which does not show that the pathway is active here.
Class: Organismal Systems > Nervous system

Gamma aminobutyric acid (GABA) is the most abundant inhibitory neurotransmitter in the mammalian central nervous system (CNS). When released in the synaptic cleft, GABA binds to three major classes of receptors: GABAA, GABAB, and GABAC receptors. GABAA and GABAC receptors are ionotropic and mediate fast GABA responses by triggering chloride channel openings, while GABAB receptors are metabotropic and mediate slower GABA responses by activating G-proteins and influencing second messenger systems. GABAA receptors, the major sites for fast inhibitory neurotransmission in the CNS, are regulated by phosphorylation mechanisms, affecting both their functional properties and their cell surface mobility and trafficking. GABA release by the presynaptic terminal is negatively regulated by GABAB autoreceptors, and is cleared from the extracellular space by GABA transporters (GATs) located either on the presynaptic terminal or neighboring glial cells.

Interactions and regulation (reference wiring, genes placed by orthology)
  TRAK2 binds GABRA6 group (GABRA6, GABRA1, GABRA4, GABRA3, GABRA2, GABRA5, GABRB2, GABRB3, GABRB1, GABRD, GABRE, GABRG3, GABRG2, GABRG1, GABRP, GABRQ).
  GABRA6 group binds PLCL1.
  GABRA6 group binds HAP1.
  GABARAPL2 group (GABARAPL2, GABARAP, GABARAPL1, 118905799 [GABARAP]) binds GABRA6 group.
  GABRA6 group binds NSF.
  4-Aminobutanoate activates GABBR1/GABBR2, GABRA6 group and GABRR2/GABRR1/GABRR3.
  GABBR1/GABBR2 activates GNAI3 group (GNAI3, GNAI2, GNAI1, GNAO1, GNB1, GNB2, GNB3, GNB4, GNB5, GNG2, GNG3, GNG4, GNG5, GNG7, GNG8, GNG10, GNG11, GNG12, GNG13, GNGT1, GNGT2, 118888757 [GNG5], 118888965 [GNG5], 118895497 [GNG5], 118884238 [GNG5], 118885332 [GNG10]).
  GNAI3 group inhibits ADCY1 group (ADCY1, ADCY2, ADCY3, ADCY4, ADCY5, ADCY6, ADCY7, ADCY8, ADCY9) and CACNA1A/CACNA1B.
  ADCY1 group activates 3',5'-Cyclic AMP.
  3',5'-Cyclic AMP activates PRKACA/PRKACB.
  GABRA6 group binds GPHN.
  GNAI3 group activates KCNJ6.
  GNAI3 group inhibits CACNA1A group (CACNA1A, CACNA1B, CACNA1C, CACNA1D, CACNA1F, CACNA1S).

Genes
  SLC38A1 (118902237): sodium-coupled neutral amino acid transporter 1 [K14990]
  SLC38A2 (118901577): sodium-coupled neutral amino acid transporter 2 isoform X1 [K14207]
  GLS (118898356): glutaminase kidney isoform, mitochondrial isoform X1 [K01425; EC 3.5.1.2]
  GLS2 (118901672): glutaminase liver isoform, mitochondrial isoform X1 [K01425; EC 3.5.1.2]
  GAD1 (118898570): glutamate decarboxylase 1 [K01580; EC 4.1.1.15]
  118906742: LOW QUALITY PROTEIN: glutamate decarboxylase 1-like [K01580; EC 4.1.1.15]
  GAD2 (118888819): glutamate decarboxylase 2 isoform X1 [K01580; EC 4.1.1.15]
  SLC32A1 (118881370): vesicular inhibitory amino acid transporter [K15015]
  ABAT (118880737): 4-aminobutyrate aminotransferase, mitochondrial [K13524; EC 2.6.1.19, 2.6.1.22]
  GABRA6 (118893224): gamma-aminobutyric acid receptor subunit alpha-6 isoform X1 [K05175]
  GABRA1 (118893375): gamma-aminobutyric acid receptor subunit alpha-1 isoform X1 [K05175]
  GABRA4 (118895633): gamma-aminobutyric acid receptor subunit alpha-4 [K05175]
  GABRA3 (118889292): gamma-aminobutyric acid receptor subunit alpha-3 isoform X1 [K05175]
  GABRA2 (118896186): gamma-aminobutyric acid receptor subunit alpha-2 isoform X1 [K05175]
  GABRA5 (118890451): gamma-aminobutyric acid receptor subunit alpha-5 [K05175]
  GABRB2 (118893186): LOW QUALITY PROTEIN: gamma-aminobutyric acid receptor subunit beta-2 [K05181]
  GABRB3 (118888418): gamma-aminobutyric acid receptor subunit beta-3 [K05181]
  GABRB1 (118895947): gamma-aminobutyric acid receptor subunit beta-1 isoform X1 [K05181]
  GABRG3 (118891322): gamma-aminobutyric acid receptor subunit gamma-3 [K05186]
  GABRG2 (118893517): gamma-aminobutyric acid receptor subunit gamma-2 isoform X1 [K05186]
  GABRG1 (118896184): gamma-aminobutyric acid receptor subunit gamma-1 [K05186]
  GABRD (118886263): gamma-aminobutyric acid receptor subunit delta isoform X1 [K05184]
  GABRE (118888732): gamma-aminobutyric acid receptor subunit epsilon [K05185]
  GABRQ (118889232): gamma-aminobutyric acid receptor subunit theta [K05192]
  GABRP (118893306): gamma-aminobutyric acid receptor subunit pi isoform X1 [K05189]
  PRKACA (118892306): cAMP-dependent protein kinase catalytic subunit alpha [K04345; EC 2.7.11.11]
  PRKACB (118903730): cAMP-dependent protein kinase catalytic subunit beta isoform X1 [K04345; EC 2.7.11.11]
  SRC (118881157): proto-oncogene tyrosine-protein kinase Src isoform X1 [K05704; EC 2.7.10.2]
  PRKCA (118886504): protein kinase C alpha type isoform X1 [K02677; EC 2.7.11.13]
  PRKCB (118881786): protein kinase C beta type isoform X1 [K19662; EC 2.7.11.13]
  PRKCG (118884764): protein kinase C gamma type [K19663; EC 2.7.11.13]
  HAP1 (118887507): LOW QUALITY PROTEIN: huntingtin-associated protein 1 [K04647]
  GABARAPL2 (118885760): gamma-aminobutyric acid receptor-associated protein-like 2 [K08341]
  118905799: gamma-aminobutyric acid receptor-associated protein-like [K08341]
  GABARAP (118886454): gamma-aminobutyric acid receptor-associated protein [K08341]
  GABARAPL1 (118901754): gamma-aminobutyric acid receptor-associated protein-like 1 [K08341]
  NSF (118886731): vesicle-fusing ATPase isoform X1 [K06027; EC 3.6.4.6]
  TRAK2 (118897931): trafficking kinesin-binding protein 2 isoform X1 [K15374]
  PLCL1 (118898538): inactive phospholipase C-like protein 1 isoform X1 [K15375]
  GPHN (118890484): gephyrin isoform X1 [K15376; EC 2.10.1.1, 2.7.7.75]
  SLC12A5 (118880830): solute carrier family 12 member 5 isoform X1 [K23967]
  GABRR2 (118904861): gamma-aminobutyric acid receptor subunit rho-2 isoform X1 [K05190]
  GABRR1 (118905236): gamma-aminobutyric acid receptor subunit rho-1 [K05190]
  GABRR3 (118894732): gamma-aminobutyric acid receptor subunit rho-3 [K05190]
  CACNA1A (118892680): voltage-dependent P/Q-type calcium channel subunit alpha-1A isoform X1 [K04344]
  CACNA1B (118897088): voltage-dependent N-type calcium channel subunit alpha-1B isoform X1 [K04849]
  CACNA1C (118901684): voltage-dependent L-type calcium channel subunit alpha-1C isoform X1 [K04850]
  CACNA1D (118903384): voltage-dependent L-type calcium channel subunit alpha-1D isoform X1 [K04851]
  CACNA1F (118888578): voltage-dependent L-type calcium channel subunit alpha-1F isoform X1 [K04853]
  CACNA1S (118897154): voltage-dependent L-type calcium channel subunit alpha-1S isoform X1 [K04857]
  GABBR1 (118904053): gamma-aminobutyric acid type B receptor subunit 1 isoform X1 [K04615]
  GABBR2 (118896601): gamma-aminobutyric acid type B receptor subunit 2 [K04615]
  GNAI3 (118891009): guanine nucleotide-binding protein G(i) subunit alpha [K04630]
  GNAI2 (118903884): guanine nucleotide-binding protein G(i) subunit alpha-2 [K04630]
  GNAI1 (118900592): guanine nucleotide-binding protein G(i) subunit alpha-1 [K04630]
  GNAO1 (118885050): guanine nucleotide-binding protein G(o) subunit alpha isoform X1 [K04534]
  GNB1 (118884491): guanine nucleotide-binding protein G(I)/G(S)/G(T) subunit beta-1 isoform X1 [K04536]
  GNB2 (118880696): guanine nucleotide-binding protein G(I)/G(S)/G(T) subunit beta-2 [K04537]
  GNB3 (118901681): guanine nucleotide-binding protein G(I)/G(S)/G(T) subunit beta-3 isoform X1 [K07825]
  GNB4 (118894680): guanine nucleotide-binding protein subunit beta-4 [K04538]
  GNB5 (118890489): guanine nucleotide-binding protein subunit beta-5 isoform X1 [K04539]
  GNG2 (118891229): guanine nucleotide-binding protein G(I)/G(S)/G(O) subunit gamma-2 [K07826]
  GNG3 (118899063): guanine nucleotide-binding protein G(I)/G(S)/G(O) subunit gamma-3 [K04540]
  GNG4 (118882268): guanine nucleotide-binding protein G(I)/G(S)/G(O) subunit gamma-4 [K04541]
  118888757: guanine nucleotide-binding protein G(I)/G(S)/G(O) subunit gamma-5 [K04542]
  118888965: guanine nucleotide-binding protein G(I)/G(S)/G(O) subunit gamma-5-like [K04542]
  118895497: guanine nucleotide-binding protein G(I)/G(S)/G(O) subunit gamma-5 [K04542]
  GNG5 (118896479): guanine nucleotide-binding protein G(I)/G(S)/G(O) subunit gamma-5 [K04542]
  118884238: guanine nucleotide-binding protein G(I)/G(S)/G(O) subunit gamma-5-like [K04542]
  GNG7 (118893026): guanine nucleotide-binding protein G(I)/G(S)/G(O) subunit gamma-7 [K04543]
  GNG8 (118885528): guanine nucleotide-binding protein G(I)/G(S)/G(O) subunit gamma-8 isoform X1 [K04544]
  118885332: guanine nucleotide-binding protein G(I)/G(S)/G(O) subunit gamma-10-like [K04545]
  GNG10 (118897329): guanine nucleotide-binding protein G(I)/G(S)/G(O) subunit gamma-10 [K04545]
  GNG11 (118901346): guanine nucleotide-binding protein G(I)/G(S)/G(O) subunit gamma-11 [K04546]
  GNG12 (118899574): LOW QUALITY PROTEIN: guanine nucleotide-binding protein G(I)/G(S)/G(O) subunit gamma-12 [K04347]
  GNG13 (118880808): guanine nucleotide-binding protein G(I)/G(S)/G(O) subunit gamma-13 [K04547]
  GNGT1 (118900994): guanine nucleotide-binding protein G(T) subunit gamma-T1 [K04548]
  GNGT2 (118887202): guanine nucleotide-binding protein G(I)/G(S)/G(O) subunit gamma-T2 [K04549]
  ADCY1 (118900990): adenylate cyclase type 1 isoform X1 [K08041; EC 4.6.1.1]
  ADCY2 (118893277): adenylate cyclase type 2 isoform X1 [K08042; EC 4.6.1.1]
  ADCY3 (118905966): adenylate cyclase type 3 isoform X1 [K08043; EC 4.6.1.1]
  ADCY4 (118891059): adenylate cyclase type 4 isoform X1 [K08044; EC 4.6.1.1]
  ADCY5 (118894820): adenylate cyclase type 5 isoform X1 [K08045; EC 4.6.1.1]
  ADCY6 (118902170): adenylate cyclase type 6 isoform X1 [K08046; EC 4.6.1.1]
  ADCY7 (118884739): LOW QUALITY PROTEIN: adenylate cyclase type 7 [K08047; EC 4.6.1.1]
  ADCY8 (118883477): adenylate cyclase type 8 isoform X1 [K08048; EC 4.6.1.1]
  ADCY9 (118881054): adenylate cyclase type 9 [K08049; EC 4.6.1.1]
  KCNJ6 (118894083): G protein-activated inward rectifier potassium channel 2 [K05000]
  SLC6A1 (118904133): sodium- and chloride-dependent GABA transporter 1 isoform X1 [K05034]
  SLC6A13 (118902062): sodium- and chloride-dependent GABA transporter 2 isoform X1 [K05046]
  SLC6A11 (118903734): sodium- and chloride-dependent GABA transporter 3 [K05044]
  SLC6A12 (118902064): LOW QUALITY PROTEIN: sodium- and chloride-dependent betaine transporter [K05045]
  118900178: glutamine synthetase-like [K01915; EC 6.3.1.2]
  GLUL (118896548): glutamine synthetase isoform X1 [K01915; EC 6.3.1.2]
  SLC38A3 (118904190): sodium-coupled neutral amino acid transporter 3 [K13576]
  SLC38A5 (118889257): sodium-coupled neutral amino acid transporter 5 isoform X1 [K14992]

Compounds on the reference map, across all species
L-Glutamate; 2-Oxoglutarate; Succinate; L-Glutamine; Calcium cation; Potassium cation; 4-Aminobutanoate; 3',5'-Cyclic AMP; Cl-

Related pathways
  Citrate cycle (TCA cycle); Alanine, aspartate and glutamate metabolism; Endocytosis; Synaptic vesicle cycle
